Protein biosynthesis > ribosome biogenesis > large ribosomal subunit (LSU) > LSU processome
Elaeis guineensis, MapMan bin assignment (PLAZA 5.0)

Identifier: 17.1.2.2
Parent bin: Protein biosynthesis > ribosome biogenesis > large ribosomal subunit (LSU)
Child terms with annotated genes: Protein biosynthesis > ribosome biogenesis > large ribosomal subunit (LSU) > LSU processome > pre-60S ribosomal subunit nuclear assembly (23); Protein biosynthesis > ribosome biogenesis > large ribosomal subunit (LSU) > LSU processome > pre-60S ribosomal subunit nuclear export (12); Protein biosynthesis > ribosome biogenesis > large ribosomal subunit (LSU) > LSU processome > 60S ribosomal subunit cytoplasmic maturation (13)

Protein biosynthesis > ribosome biogenesis > large ribosomal subunit (LSU) > LSU processome > pre-60S ribosomal subunit nuclear assembly (23):
p5.00_sc00001_p0821, p5.00_sc00006_p0057, p5.00_sc00007_p0183, p5.00_sc00011_p0014, p5.00_sc00015_p0050, p5.00_sc00016_p0066, p5.00_sc00017_p0131, p5.00_sc00031_p0153, p5.00_sc00033_p0175, p5.00_sc00070_p0082, p5.00_sc00092_p0004, p5.00_sc00097_p0017, p5.00_sc00169_p0013, p5.00_sc00173_p0025, p5.00_sc00179_p0014, p5.00_sc00180_p0012, p5.00_sc00180_p0014, p5.00_sc00184_p0015, p5.00_sc00184_p0031, p5.00_sc00217_p0034, p5.00_sc00220_p0012, p5.00_sc00300_p0006, p5.00_sc00559_p0005

Protein biosynthesis > ribosome biogenesis > large ribosomal subunit (LSU) > LSU processome > pre-60S ribosomal subunit nuclear export (12):
p5.00_sc00111_p0025, p5.00_sc00036_p0167, p5.00_sc00159_p0033, p5.00_sc00150_p0025, p5.00_sc00153_p0026, p5.00_sc00380_p0004, p5.00_sc00033_p0045, p5.00_sc01101_p0001, p5.00_sc00003_p0204, p5.00_sc00435_p0008, p5.00_sc00150_p0026, p5.00_sc00121_p0016

Protein biosynthesis > ribosome biogenesis > large ribosomal subunit (LSU) > LSU processome > 60S ribosomal subunit cytoplasmic maturation (13):
- p5.00_sc00002_p0425
- p5.00_sc00012_p0114
- p5.00_sc00019_p0161
- p5.00_sc00021_p0075
- p5.00_sc00026_p0079
- p5.00_sc00041_p0071
- p5.00_sc00042_p0092
- p5.00_sc00062_p0033
- p5.00_sc00074_p0008
- p5.00_sc00087_p0039
- p5.00_sc00092_p0024
- p5.00_sc00118_p0040
- p5.00_sc00151_p0017
